A KEGG organism pathway
Organism: Thalassovita gelatinovora (Prokaryotes > Bacteria > Alphaproteobacteria > Thalassovita)
Genes are placed on KEGG's reference pathway by orthology. The organism may not use every step.

Reaction sequence 1 (genes listed for only part of it):
1) Phenylacetic acid => Phenylacetyl-CoA. ATP + Phenylacetic acid + CoA <=> AMP + Diphosphate + Phenylacetyl-CoA (R02539, EC 6.2.1.30). Catalysed by phenylacetate-CoA ligase: HFZ77_06070, paaF (HFZ77_09520).
2) Phenylacetyl-CoA => 2-(1,2-Epoxy-1,2-dihydrophenyl)acetyl-CoA. Phenylacetyl-CoA + Oxygen + NADPH + H+ <=> 2-(1,2-Epoxy-1,2-dihydrophenyl)acetyl-CoA + H2O + NADP+ (R09838, EC 1.14.13.149). Catalysed by ring-1,2-phenylacetyl-CoA epoxidase subunit PaaA: HFZ77_00705; ring-1,2-phenylacetyl-CoA epoxidase subunit PaaB: paaB (HFZ77_00725); ring-1,2-phenylacetyl-CoA epoxidase subunit PaaC: paaC (HFZ77_00720); ring-1,2-phenylacetyl-CoA epoxidase subunit PaaD: paaJ (HFZ77_00715); ring-1,2-phenylacetyl-CoA epoxidase subunit PaaE: HFZ77_00710.
3) 2-(1,2-Epoxy-1,2-dihydrophenyl)acetyl-CoA <=> 2-Oxepin-2(3H)-ylideneacetyl-CoA (R09837, EC 5.3.3.18). Catalysed by 2-(1,2-epoxy-1,2-dihydrophenyl)acetyl-CoA isomerase: HFZ77_02120, HFZ77_17035.
4) 2-Oxepin-2(3H)-ylideneacetyl-CoA => 3-Oxo-5,6-dehydrosuberyl-CoA semialdehyde. 2-Oxepin-2(3H)-ylideneacetyl-CoA + H2O <=> 3-Oxo-5,6-dehydrosuberyl-CoA semialdehyde (R09836, EC 3.3.2.12). Catalysed by oxepin-CoA hydrolase / 3-oxo-5,6-dehydrosuberyl-CoA semialdehyde dehydrogenase: paaZ (HFZ77_09530).
5) 3-Oxo-5,6-dehydrosuberyl-CoA semialdehyde => 3-Oxo-5,6-dehydrosuberyl-CoA. 3-Oxo-5,6-dehydrosuberyl-CoA semialdehyde + NADP+ + H2O <=> 3-Oxo-5,6-dehydrosuberyl-CoA + NADPH + H+ (R09820, EC 1.2.1.91). Catalysed by oxepin-CoA hydrolase / 3-oxo-5,6-dehydrosuberyl-CoA semialdehyde dehydrogenase: paaZ.
6) 3-Oxo-5,6-dehydrosuberyl-CoA => 5-Carboxy-2-pentenoyl-CoA. 3-Oxo-5,6-dehydrosuberyl-CoA + CoA <=> 5-Carboxy-2-pentenoyl-CoA + Acetyl-CoA (R09839, EC 2.3.1.223). Catalysed by 2-(1,2-epoxy-1,2-dihydrophenyl)acetyl-CoA isomerase: HFZ77_02120, HFZ77_17035.
7) 5-Carboxy-2-pentenoyl-CoA => (3S)-3-Hydroxyadipyl-CoA. Reaction R06942. No gene is listed for this step.
8) (3S)-3-Hydroxyadipyl-CoA => 3-Oxoadipyl-CoA. (3S)-3-Hydroxyadipyl-CoA + NAD+ <=> 3-Oxoadipyl-CoA + NADH + H+ (R06941, EC 1.1.1.157). Catalysed by 3-hydroxybutyryl-CoA dehydrogenase: HFZ77_14005.
9) 3-Oxoadipyl-CoA => Succinyl-CoA. Reaction R00829. No gene is listed for this step.

Further reactions:
trans-Cinnamate => cis-3-(3-Carboxyethenyl)-3,5-cyclohexadiene-1,2-diol. trans-Cinnamate + Oxygen + NADH + H+ <=> cis-3-(3-Carboxyethenyl)-3,5-cyclohexadiene-1,2-diol + NAD+ (R06783, EC 1.14.12.19). Catalysed by 3-phenylpropionate/trans-cinnamate dioxygenase ferredoxin reductase component: HFZ77_10040, HFZ77_18230.
trans-3-Hydroxycinnamate => trans-2,3-Dihydroxycinnamate. trans-3-Hydroxycinnamate + Oxygen + NADH + H+ <=> trans-2,3-Dihydroxycinnamate + H2O + NAD+ (R06787, EC 1.14.13.127). Catalysed by 3-(3-hydroxy-phenyl)propionate hydroxylase: HFZ77_07695, HFZ77_08915.
3-(3-Hydroxyphenyl)propanoic acid => 3-(2,3-Dihydroxyphenyl)propanoate. 3-(3-Hydroxyphenyl)propanoic acid + Oxygen + NADH + H+ <=> 3-(2,3-Dihydroxyphenyl)propanoate + H2O + NAD+ (R06786, EC 1.14.13.127). Catalysed by 3-(3-hydroxy-phenyl)propionate hydroxylase: HFZ77_07695, HFZ77_08915.
Phenylpropanoate => cis-3-(Carboxy-ethyl)-3,5-cyclo-hexadiene-1,2-diol. Phenylpropanoate + Oxygen + NADH + H+ <=> cis-3-(Carboxy-ethyl)-3,5-cyclo-hexadiene-1,2-diol + NAD+ (R06782, EC 1.14.12.19). Catalysed by 3-phenylpropionate/trans-cinnamate dioxygenase ferredoxin reductase component: HFZ77_10040, HFZ77_18230.
Phenylacetyl-CoA => Phenylacetic acid. Phenylacetyl-CoA + H2O <=> Phenylacetic acid + CoA (R09840, EC 3.1.2.-). Catalysed by acyl-CoA thioesterase: paaI (HFZ77_09525).
Phenylpyruvate <=> L-Phenylalanine. L-Phenylalanine + 2-Oxoglutarate <=> Phenylpyruvate + L-Glutamate (R00694, EC 2.6.1.1, 2.6.1.9). Catalysed by aspartate aminotransferase: HFZ77_17250; aspartate aminotransferase: HFZ77_10385; histidinol-phosphate aminotransferase: HFZ77_13115, HFZ77_18175.
D-Phenylalanine => Phenylpyruvate. D-Phenylalanine + H2O + Quinone <=> Phenylpyruvate + Ammonia + Hydroquinone (R01374, EC 1.4.5.1). Catalysed by D-amino-acid dehydrogenase: HFZ77_01075.
Phenylpyruvate => 2-Hydroxyphenylacetate. Phenylpyruvate + Oxygen <=> 2-Hydroxyphenylacetate + CO2 (R01372, EC 1.13.11.27). Catalysed by 4-hydroxyphenylpyruvate dioxygenase: hppD (HFZ77_18140).
D-Phenylalanine <=> Phenylpyruvate. D-Phenylalanine + 2-Oxoglutarate <=> Phenylpyruvate + D-Glutamate (R01582, EC 2.6.1.21). Catalysed by D-alanine transaminase: HFZ77_14920.
2-Phenylacetamide => Phenylacetic acid. 2-Phenylacetamide + H2O <=> Phenylacetic acid + Ammonia (R02540, EC 3.5.1.4). Catalysed by amidase: HFZ77_03920, HFZ77_08170, HFZ77_09580, HFZ77_16775.
L-Phenylalanine => 2-Phenylacetamide. L-Phenylalanine + Oxygen <=> 2-Phenylacetamide + CO2 (R00698, EC 1.11.1.21). Catalysed by catalase-peroxidase: katG (HFZ77_08975).
L-Phenylalanine => Phenethylamine. L-Phenylalanine <=> Phenethylamine + CO2 (R00699, EC 4.1.1.28). Catalysed by aromatic-L-amino-acid/L-tryptophan decarboxylase: HFZ77_08905.

Other genes on the map:
paaA (HFZ77_00730): 1,2-phenylacetyl-CoA epoxidase subunit

Name of this pathway: Phenylalanine metabolism - Thalassovita gelatinovora
KEGG pathway tgl00360
Class: Metabolism > Amino acid metabolism
